Organism: Lotus japonicus
Source: MapMan bin assignment (PLAZA 5.0)

Genes assigned to this bin (1):
- Lj4g0004831

MapMan bin: Photosynthesis > photophosphorylation > chlororespiration > NADH dehydrogenase-like (NDH) complex > assembly and maintenance > assembly factor (CRR6)
Identifier: 1.1.8.1.6.5
Parent bin: Photosynthesis > photophosphorylation > chlororespiration > NADH dehydrogenase-like (NDH) complex > assembly and maintenance
